Pathway: Fructose and mannose metabolism - Streptomyces pactum
KEGG pathway spac00051
Organism: Streptomyces pactum (Prokaryotes > Bacteria > Actinomycetota > Streptomyces)
Projected from a reference pathway through KEGG orthologs, so not all of it need apply to this organism.
Class: Metabolism > Carbohydrate metabolism

GDP-Man biosynthesis, Fru-6P => GDP-Man (module M01000, complete in this genome):
(1) D-Fructose 6-phosphate <=> D-Mannose 6-phosphate. D-Mannose 6-phosphate <=> D-Fructose 6-phosphate (R00772, EC 5.3.1.8). Catalysed by mannose-6-phosphate isomerase: B1H29_03790, B1H29_22385; glucose/mannose-6-phosphate isomerase: B1H29_06400.
(2) D-Mannose 6-phosphate <=> D-Mannose 1-phosphate (R01818, EC 5.4.2.8). Catalysed by phosphomannomutase: B1H29_13885, B1H29_22370; mannose-1-phosphate guanylyltransferase / phosphomannomutase: B1H29_30725.
(3) D-Mannose 1-phosphate => GDP-mannose. GTP + D-Mannose 1-phosphate <=> Diphosphate + GDP-mannose (R00885, EC 2.7.7.13). Catalysed by mannose-1-phosphate guanylyltransferase: B1H29_22310; mannose-1-phosphate guanylyltransferase / phosphomannomutase: B1H29_30725.

Further reactions:
- GDP-mannose => GDP-4-dehydro-6-deoxy-D-mannose. GDP-mannose <=> GDP-4-dehydro-6-deoxy-D-mannose + H2O (R00888, EC 4.2.1.47). Catalysed by GDPmannose 4,6-dehydratase: B1H29_34775.
- D-Fructose => D-Fructose 6-phosphate. ATP + D-Fructose <=> ADP + D-Fructose 6-phosphate (R00760, EC 2.7.1.4). Catalysed by fructokinase: B1H29_27625.
- D-Fructose 6-phosphate => D-Fructose 1,6-bisphosphate. ATP + D-Fructose 6-phosphate <=> ADP + D-Fructose 1,6-bisphosphate (R00756, EC 2.7.1.11). Catalysed by ATP-dependent phosphofructokinase / diphosphate-dependent phosphofructokinase: B1H29_11450, B1H29_26755, B1H29_31475.
- D-Fructose 1,6-bisphosphate => D-Fructose 6-phosphate. D-Fructose 1,6-bisphosphate + H2O <=> D-Fructose 6-phosphate + Orthophosphate (R00762, EC 3.1.3.11). Catalysed by fructose-1,6-bisphosphatase II: B1H29_13310.
- D-Fructose 6-phosphate <=> D-Fructose 1,6-bisphosphate. Diphosphate + D-Fructose 6-phosphate <=> Orthophosphate + D-Fructose 1,6-bisphosphate (R00764, EC 2.7.1.90). Catalysed by ATP-dependent phosphofructokinase / diphosphate-dependent phosphofructokinase: B1H29_11450, B1H29_26755, B1H29_31475.
- D-Fructose 1,6-bisphosphate <=> D-Glyceraldehyde 3-phosphate. D-Fructose 1,6-bisphosphate <=> Glycerone phosphate + D-Glyceraldehyde 3-phosphate (R01068, EC 4.1.2.13). Catalysed by fructose-bisphosphate aldolase, class II: B1H29_17440, B1H29_32690.
- D-Glyceraldehyde 3-phosphate <=> Glycerone phosphate (R01015, EC 5.3.1.1). Catalysed by triosephosphate isomerase (TIM): B1H29_27680.
- D-Fructose 1-phosphate <=> Glycerone phosphate + D-Glyceraldehyde (R02568, EC 4.1.2.13). Catalysed by fructose-bisphosphate aldolase, class II: B1H29_17440, B1H29_32690.
- D-Fructose 1-phosphate => D-Fructose 1,6-bisphosphate. ATP + D-Fructose 1-phosphate <=> ADP + D-Fructose 1,6-bisphosphate (R13203, EC 2.7.1.56). Catalysed by 1-phosphofructokinase: B1H29_21480.
- D-Fructose => D-Fructose 1-phosphate. Protein N(pi)-phospho-L-histidine + D-Fructose <=> Protein histidine + D-Fructose 1-phosphate (R03232, EC 2.7.1.202). Catalysed by fructose PTS system EIIBC or EIIC component: B1H29_21485.
- 1,4-beta-D-Mannan => D-Mannose. 1,4-beta-D-Mannan + (n-1) H2O <=> n D-Mannose (R01332, EC 3.2.1.78). Catalysed by mannan endo-1,4-beta-mannosidase: B1H29_02170, B1H29_03780.
- L-Rhamnose <=> L-Rhamnulose (R02437, EC 5.3.1.14). Catalysed by L-rhamnose isomerase / sugar isomerase: B1H29_35500.
- L-Rhamnulose => L-Rhamnulose 1-phosphate. ATP + L-Rhamnulose <=> ADP + L-Rhamnulose 1-phosphate (R03014, EC 2.7.1.5). Catalysed by rhamnulokinase: B1H29_35510.
- alpha-D-Glucose <=> D-Fructose (R00878, EC 5.3.1.5). Catalysed by xylose isomerase: B1H29_32065.
- D-Sorbitol => alpha-D-Glucose. D-Sorbitol + Oxygen <=> alpha-D-Glucose + Hydrogen peroxide (R11620, EC 1.1.3.41). Catalysed by alditol oxidase: B1H29_07660.
- L-Fuculose 1-phosphate => (S)-Lactaldehyde + Glycerone phosphate. L-Fuculose 1-phosphate <=> Glycerone phosphate + (S)-Lactaldehyde (R02262, EC 4.1.2.17). Catalysed by L-fuculose-phosphate aldolase: B1H29_28265.
- D-Allose 6-phosphate <=> D-Allulose 6-phosphate (R09030, EC 5.3.1.6). Catalysed by ribose 5-phosphate isomerase B: B1H29_24250, B1H29_31425.
- L-Fucose => L-Fucono-1,5-lactone. L-Fucose + NAD+ <=> L-Fucono-1,5-lactone + NADH + H+ (R08926, EC 1.1.1.122). Catalysed by D-threo-aldose 1-dehydrogenase: B1H29_35050.
- L-Fucono-1,5-lactone => L-Fuconate. L-Fucono-1,5-lactone + H2O <=> L-Fuconate (R10689, EC 3.1.1.120). Catalysed by L-fucono-1,5-lactonase: B1H29_35045.
- L-Fuconate => 2-Dehydro-3-deoxy-L-fuconate. L-Fuconate <=> 2-Dehydro-3-deoxy-L-fuconate + H2O (R03688, EC 4.2.1.68). Catalysed by L-fuconate dehydratase: B1H29_35060.
- D-Mannitol 1-phosphate <=> Mannitol. D-Mannitol 1-phosphate + H2O <=> Mannitol + Orthophosphate (R02167, EC 3.1.3.22). Catalysed by mannitol-1-/sugar-/sorbitol-6-phosphatase: B1H29_25675, B1H29_29775.

Modules complete in this genome:
- GDP-Man biosynthesis, Fru-6P => GDP-Man (M01000)
